Pathway: Teichoic acid biosynthesis - Synechococcus elongatus PCC 7942 = FACHB-805
KEGG pathway syf00552
Organism: Synechococcus elongatus PCC 7942 = FACHB-805 (Prokaryotes > Bacteria > Cyanobacteriota > Synechococcus)
Projected from a reference pathway through KEGG orthologs, so not all of it need apply to this organism.
Class: Metabolism > Glycan biosynthesis and metabolism

Teichoic acids (TAs) are a class of cell surface glycopolymers found in the cell wall of Gram-positive bacteria. They are anionic polymers consisting of glycerol phosphate (GroP) or ribitol phosphate (RboP) repeat units linked by phosphodiester bonds. There are two types of teichoic acids: wall teichoic acid (WTA), which is attached to peptidoglycan by a disaccharide linkage unit, and lipoteichoic acid (LTA), which is attached to the plasma membrane by the Glc-DAG anchor. The repat units of both WTA and LTA may further be modified by glycosyl residues and/or D-alanine esters, generating structural variations.

## Reactions
* di-trans,poly-cis-Undecaprenyl diphosphate => di-trans,poly-cis-Undecaprenyl phosphate. di-trans,poly-cis-Undecaprenyl diphosphate + H2O <=> di-trans,poly-cis-Undecaprenyl phosphate + Orthophosphate (R05627, EC 3.6.1.27). Catalysed by undecaprenyl-diphosphatase: Synpcc7942_1967.
* UDP-N-acetyl-D-glucosamine + di-trans,poly-cis-Undecaprenyl phosphate => N-Acetyl-alpha-D-glucosaminyl-diphospho-ditrans,octacis-undecaprenol. UDP-N-acetyl-D-glucosamine + di-trans,poly-cis-Undecaprenyl phosphate <=> N-Acetyl-alpha-D-glucosaminyl-diphospho-ditrans,octacis-undecaprenol + UMP (R12859, EC 2.7.8.33). Catalysed by UDP-GlcNAc:undecaprenyl-phosphate/decaprenyl-phosphate GlcNAc-1-phosphate transferase: Synpcc7942_0281.
* N-Acetyl-alpha-D-glucosaminyl-diphospho-ditrans,octacis-undecaprenol + UDP-N-acetyl-D-mannosamine => N-Acetyl-beta-D-mannosaminyl-(1->4)-N-acetyl-alpha-D-glucosaminyl-diphospho-ditrans,octacis-undecaprenol. UDP-N-acetyl-D-mannosamine + N-Acetyl-alpha-D-glucosaminyl-diphospho-ditrans,octacis-undecaprenol <=> N-Acetyl-beta-D-mannosaminyl-(1->4)-N-acetyl-alpha-D-glucosaminyl-diphospho-ditrans,octacis-undecaprenol + UDP (R06129, EC 2.4.1.187). Catalysed by N-acetylglucosaminyldiphosphoundecaprenol N-acetyl-beta-D-mannosaminyltransferase: Synpcc7942_1651.

## Other genes on the map
* Synpcc7942_1360: cell envelope-related transcriptional attenuator [K01005; EC 2.7.8.-]

## Compounds on the reference map, across all species
UDP-N-acetyl-alpha-D-glucosamine; Choline; D-Alanine; CDP-choline; Phosphatidylglycerol; CDP-glycerol; Choline phosphate; 1,2-Diacyl-sn-glycerol; CDP-ribitol; di-trans,poly-cis-Undecaprenyl diphosphate; UDP-2-acetamido-4-dehydro-2,6-dideoxyglucose; di-trans,poly-cis-Undecaprenyl phosphate; N-Acetyl-beta-D-mannosaminyl-(1->4)-N-acetyl-alpha-D-glucosaminyl-diphospho-ditrans,octacis-undecaprenol; UDP-D-glucose; UDP-D-galactose; UDP-N-acetyl-D-glucosamine; UDP-N-acetyl-D-galactosamine; UDP-N-acetyl-D-mannosamine; beta-GlcNAc-P-undecaprenol; N-Acetyl-alpha-D-glucosaminyl-diphospho-ditrans,octacis-undecaprenol; 4-O-[(2R)-1-Glycerophospho]-N-acetyl-beta-D-mannosaminyl-(1->4)-N-acetyl-alpha-D-glucosaminyl-diphospho-ditrans,octacis-undecaprenol; PolyGroP-WTA; alpha-Glycosylated WTA; Und-PP-GlcNAc-ManNAc-GroP-RboP; PolyRboP-WTA; beta-Glycosylated WTA; (Ala)1 (Glc)1 (GlcNAc)1 (Gro)1 (ManNAc)1 (Rib-ol)2 (*)1 (P)3 (PP-Und)1; (GlcNAc)1 (Gro)2 (ManNAc)1 (P)2 (PP-Und)1; (GlcNAc)1 (Gro)2 (ManNAc)1 (Rib-ol)1 (*)1 (P)3 (PP-Und)1; alpha-O-GlcNAcylated WTA; (Ala)1 (GlcNAc)2 (Gro)2 (ManNAc)1 (Rib-ol)1 (*)1 (P)3 (PP-Und)1; beta-O-GlcNAcylated WTA; (Ala)1 (GlcNAc)2 (Gro)2 (ManNAc)1 (Rib-ol)1 (*)1 (P)3 (PP-Und)1; (GlcNAc)2 (Gro)2 (ManNAc)1 (Rib-ol)1 (*)1 (P)3 (PP-Und)1; (Ala)1 (GlcNAc)2 (Gro)2 (ManNAc)1 (Rib-ol)1 (*)1 (P)3 (PP-Und)1; (Ala)1 (Glc)1 (GlcNAc)1 (Gro)2 (ManNAc)1 (*)1 (P)2 (PP-Und)1; beta-Glc-DAG; Glc2-DAG; GroP-Glc2DAG; Polyglycerolphosphate lipoteichoic acid; (DAG)1 (Glc)2 (GlcNAc)1 (Gro)2 (*)1 (P)2; (Ala)1 (DAG)1 (Glc)2 (GlcNAc)1 (Gro)2 (*)1 (P)2; alpha-Glc-DAG; GalGlc-DAG; GroP-Gal-Glc-DAG; Polyglycerolphosphate lipoteichoic acid; Und-P-Gal; (DAG)1 (Gal)2 (Glc)1 (Gro)2 (*)1 (P)2; (Ala)1 (DAG)1 (Gal)2 (Glc)1 (Gro)2 (*)1 (P)2; UDP-AATGal; (FucNAc4N)1 (PP-Und)1; (FucNAc4N)1 (Glc)1 (PP-Und)1; (FucNAc4N)1 (Glc)1 (Rib-ol)1 (P)1 (PP-Und)1; (FucNAc4N)1 (GalNAc)1 (Glc)1 (Rib-ol)1 (P)1 (PP-Und)1; (FucNAc4N)1 (GalNAc)2 (Glc)1 (Rib-ol)1 (P)1 (PP-Und)1; (Cho)1 (FucNAc4N)1 (GalNAc)2 (Glc)1 (Rib-ol)1 (P)2 (PP-Und)1; (Cho)2 (FucNAc4N)1 (GalNAc)2 (Glc)1 (Rib-ol)1 (P)3 (PP-Und)1; (Cho)4 (FucNAc4N)2 (GalNAc)4 (Glc)2 (Rib-ol)2 (*)1 (P)6 (PP-Und)1; (Cho)4 (DAG)1 (FucNAc4N)2 (GalNAc)4 (Glc)3 (Rib-ol)2 (*)1 (P)6

## Related pathways
* Glycerolipid metabolism; Terpenoid backbone biosynthesis
